One subsystem of EMBL GEMs Elizabethkingia anophelis NUHP1, a genome-scale metabolic model of Elizabethkingia anophelis NUHP1: 5 reactions and 4 genes.
The model file names no subsystems; reactions are grouped by the subsystem or pathway that their identifiers have in BiGG, VMH, KEGG or MetaCyc, so a group may be only a fragment of its pathway.

1. Nicotinate-mononucleotide adenylyltransferase, EC 6.3.5.1
   ATP + Deamino-NAD+ + L-Glutamine + H2O → AMP + L-Glutamate + H+ + NAD+ + Diphosphate  (cytosol)
   Genes: WP_024565127.1

2. Nicotinamide ribonucleotide phosphohydrolase, EC 3.1.3.5
   H2O + NMN → Phosphate + N Ribosylnicotinamide C11H15N2O5  (cytosol)
   Genes: WP_009085002.1 or WP_009090093.1

3. Purine nucleoside phosphorylase, EC 2.4.2.1
   Phosphate + N Ribosylnicotinamide C11H15N2O5 ⇌ H+ + Nicotinamide + Alpha-D-Ribose 1-phosphate  (cytosol)
   Genes: WP_024564913.1

4. Nicotinate D-ribonucleotide synthase (ATP), EC 2.7.1.173
   ATP + Nicotinate D-ribonucleoside → ADP + H+ + Nicotinate D-ribonucleotide  (cytosol)
   Genes: WP_009085002.1

5. 5'-nucleotidase, EC 3.1.3.5
   H2O + Nicotinate D-ribonucleotide → Phosphate + Nicotinate D-ribonucleoside  (cytosol)
   Genes: WP_009090093.1

Subsystem: NAD Metabolism